Drug metabolism - other enzymes - Theropithecus gelada (gelada)
KEGG pathway tge00983
Organism: Theropithecus gelada (gelada) (Eukaryotes > Animals > Mammals > Primates)
The steps and any description are KEGG's general ones. This genome's genes are matched to them by orthology.
Class: Metabolism > Xenobiotics biodegradation and metabolism

[Reactions]
  Capecitabine (JAN/USP/INN) => 5'-Deoxy-5-fluorocytidine. Capecitabine + H2O <=> 5'-Deoxy-5-fluorocytidine + 1-Pentanol + CO2 (R08220, EC 3.1.1.1). Catalysed by carboxylesterase 1: 112613976, 112613977, 112614334, CES1 (112614716); carboxylesterase 2: CES2 (112617781).
  5'-Deoxy-5-fluorocytidine => Doxifluridine (JP19/INN). 5'-Deoxy-5-fluorocytidine + H2O <=> 5'-Deoxy-5-fluorouridine + Ammonia (R08221, EC 3.5.4.5). Catalysed by cytidine deaminase: CDA (112630524).
  Doxifluridine (JP19/INN) => Fluorouracil (JP19/USP/INN). 5'-Deoxy-5-fluorouridine + Orthophosphate <=> 5-FU + 5-Deoxyribose-1-phosphate (R08222, EC 2.4.2.4). Catalysed by thymidine phosphorylase: TYMP (112632812).
  Fluorouracil (JP19/USP/INN) => 5,6-Dihydro-5-fluorouracil. 5-FU + NADPH + H+ <=> 5,6-Dihydro-5-fluorouracil + NADP+ (R08226, EC 1.3.1.2). Catalysed by dihydropyrimidine dehydrogenase (NADP+): DPYD (112636894).
  5,6-Dihydro-5-fluorouracil => alpha-Fluoro-beta-ureidopropionic acid. 5,6-Dihydro-5-fluorouracil + H2O <=> alpha-Fluoro-beta-ureidopropionic acid (R08227, EC 3.5.2.2). Catalysed by dihydropyrimidinase: DPYS (112630237).
  alpha-Fluoro-beta-ureidopropionic acid => alpha-Fluoro-beta-alanine. alpha-Fluoro-beta-ureidopropionic acid + H2O <=> alpha-Fluoro-beta-alanine + CO2 + Ammonia (R08228, EC 3.5.1.6). Catalysed by beta-ureidopropionase: UPB1 (112633740).
  Fluorouracil (JP19/USP/INN) <=> 5-Fluorouridine. 5-FU + alpha-D-Ribose 1-phosphate <=> 5-Fluorouridine + Orthophosphate (R08229, EC 2.4.2.3). Catalysed by uridine phosphorylase: UPP1 (112621026), UPP2 (112636048).
  5-Fluorouridine => 5-Fluorouridine monophosphate. 5-Fluorouridine + ATP <=> 5-Fluorouridine monophosphate + ADP (R08232, EC 2.7.1.48). Catalysed by uridine kinase: UCK1 (112608073), UCK2 (112632111), UCKL1 (112633006).
  5-Fluorouridine monophosphate => 5-Fluorouridine diphosphate. ATP + 5-Fluorouridine monophosphate <=> ADP + 5-Fluorouridine diphosphate (R11891, EC 2.7.4.14). Catalysed by UMP-CMP kinase: CMPK1 (112626783).
  5-Fluorouridine diphosphate => 5-Fluorodeoxyuridine diphosphate. 5-Fluorodeoxyuridine diphosphate + Thioredoxin disulfide + H2O <=> 5-Fluorouridine diphosphate + Thioredoxin (R11893, EC 1.17.4.1). Catalysed by ribonucleoside-diphosphate reductase subunit M1: RRM1 (112607414); ribonucleoside-diphosphate reductase subunit M2: RRM2B (112630580), RRM2 (112605368).
  5-Fluorodeoxyuridine diphosphate => 5-Fluorodeoxyuridine triphosphate. ATP + 5-Fluorodeoxyuridine diphosphate <=> ADP + 5-Fluorodeoxyuridine triphosphate (R11895, EC 2.7.4.6). Catalysed by nucleoside-diphosphate kinase: NME4 (112614184), 112622198, 112622199, NME3 (112614792), NME1 (112608910), NME7 (112610070), NME6 (112619191).
  5-Fluorodeoxyuridine triphosphate => 5-Fluorodeoxyuridine monophosphate. 5-Fluorodeoxyuridine triphosphate + H2O <=> 5-Fluorodeoxyuridine monophosphate + Diphosphate (R11896, EC 3.6.1.23). Catalysed by dUTP diphosphatase: DUT (112627713).
  5-Fluorodeoxyuridine monophosphate => 5-Fluorodeoxyuridine diphosphate. ATP + 5-Fluorodeoxyuridine monophosphate <=> ADP + 5-Fluorodeoxyuridine diphosphate (R11892, EC 2.7.4.14). Catalysed by UMP-CMP kinase: CMPK1.
  5-Fluorouridine diphosphate => 5-Fluorouridine triphosphate. ATP + 5-Fluorouridine diphosphate <=> ADP + 5-Fluorouridine triphosphate (R11894, EC 2.7.4.6). Catalysed by nucleoside-diphosphate kinase: NME4, 112622198, 112622199, NME3, NME1, NME7, NME6.
  Fluorouracil (JP19/USP/INN) <=> Floxuridine (USP/INN). 5-FU + 2-Deoxy-D-ribose 1-phosphate <=> 5-Fluorodeoxyuridine + Orthophosphate (R08230, EC 2.4.2.4). Catalysed by thymidine phosphorylase: TYMP.
  Floxuridine (USP/INN) => 5-Fluorodeoxyuridine monophosphate. 5-Fluorodeoxyuridine + ATP <=> 5-Fluorodeoxyuridine monophosphate + ADP (R08233, EC 2.7.1.21). Catalysed by thymidine kinase: TK2 (112614008), TK1 (112610154).
  Fluorouracil (JP19/USP/INN) => 5-Fluorouridine monophosphate. 5-FU + 5-Phospho-alpha-D-ribose 1-diphosphate <=> 5-Fluorouridine monophosphate + Diphosphate (R08231, EC 2.4.2.10). Catalysed by uridine monophosphate synthetase: UMPS (112618157).
  Tegafur (JP19/USAN/INN) => Fluorouracil (JP19/USP/INN). Tegafur + [Reduced NADPH---hemoprotein reductase] + Oxygen <=> 5-FU + Succinic aldehyde + [Oxidized NADPH---hemoprotein reductase] + H2O (R08225, EC 1.14.14.-). Catalysed by cytochrome P450 family 2 subfamily A6: 112611969.
  Mercaptopurine (INN) => 6-Thiourate. 6-Mercaptopurine + 2 H2O + 2 Oxygen <=> 6-Thiourate + 2 Hydrogen peroxide (R08235, EC 1.17.3.2). Catalysed by xanthine dehydrogenase/oxidase: XDH (112604828).
  Mercaptopurine (INN) => 6-Methylmercaptopurine. 6-Mercaptopurine + S-Adenosyl-L-methionine <=> 6-Methylmercaptopurine + S-Adenosyl-L-homocysteine (R08236, EC 2.1.1.67). Catalysed by thiopurine S-methyltransferase: TPMT (112623523).
  6-Methylmercaptopurine => 6-Methylthiopurine 5'-monophosphate ribonucleotide. 6-Methylmercaptopurine + 5-Phospho-alpha-D-ribose 1-diphosphate <=> 6-Methylthiopurine 5'-monophosphate ribonucleotide + Diphosphate (R08238, EC 2.4.2.8). Catalysed by hypoxanthine phosphoribosyltransferase: HPRT1 (112616039).
  Mercaptopurine (INN) => 6-Thioinosine-5'-monophosphate. 6-Mercaptopurine + 5-Phospho-alpha-D-ribose 1-diphosphate <=> 6-Thioinosine-5'-monophosphate + Diphosphate (R08237, EC 2.4.2.8). Catalysed by hypoxanthine phosphoribosyltransferase: HPRT1.
  6-Thioinosine-5'-monophosphate => 6-Methylthiopurine 5'-monophosphate ribonucleotide. 6-Thioinosine-5'-monophosphate + S-Adenosyl-L-methionine <=> 6-Methylthiopurine 5'-monophosphate ribonucleotide + S-Adenosyl-L-homocysteine (R08239, EC 2.1.1.67). Catalysed by thiopurine S-methyltransferase: TPMT.
  6-Thioinosine-5'-monophosphate => 6-Thioxanthine 5'-monophosphate. 6-Thioinosine-5'-monophosphate + NAD+ + H2O <=> 6-Thioxanthine 5'-monophosphate + NADH + H+ (R08240, EC 1.1.1.205). Catalysed by IMP dehydrogenase: IMPDH1 (112620784), 112615846, IMPDH2 (112618848).
  6-Thioxanthine 5'-monophosphate => 6-Thioguanosine monophosphate. 6-Thioxanthine 5'-monophosphate + ATP + L-Glutamine + H2O <=> 6-Thioguanosine monophosphate + AMP + Diphosphate + L-Glutamate (R08244, EC 6.3.5.2). Catalysed by GMP synthase (glutamine-hydrolysing): GMPS (112618651).
  6-Thioguanosine monophosphate => 6-Methylthioguanosine monophosphate. 6-Thioguanosine monophosphate + S-Adenosyl-L-methionine <=> 6-Methylthioguanosine monophosphate + S-Adenosyl-L-homocysteine (R08246, EC 2.1.1.67). Catalysed by thiopurine S-methyltransferase: TPMT.
  6-Mercaptopurine ribonucleoside triphosphate => 6-Thioinosine-5'-monophosphate. 6-Mercaptopurine ribonucleoside triphosphate + H2O <=> 6-Thioinosine-5'-monophosphate + Diphosphate (R08243, EC 3.6.1.66). Catalysed by XTP/dITP diphosphohydrolase: ITPA (112632699).
  Tioguanine (INN) => 6-Thioguanosine monophosphate. Thioguanine + 5-Phospho-alpha-D-ribose 1-diphosphate <=> 6-Thioguanosine monophosphate + Diphosphate (R08245, EC 2.4.2.8). Catalysed by hypoxanthine phosphoribosyltransferase: HPRT1.
  Isoniazid (JP19/USP/INN) => N-Acetylisoniazid. Acetyl-CoA + Isoniazid <=> CoA + N-Acetylisoniazid (R08248, EC 2.3.1.5). Catalysed by arylamine N-acetyltransferase: NAT2 (112630309), NAT1 (112630315).
  N-Acetylisoniazid => Isonicotinic acid + Acetylhydrazine. N-Acetylisoniazid + H2O <=> Acetylhydrazine + Isonicotinic acid (R08249, EC 3.1.1.1). Catalysed by carboxylesterase 1: 112613976, 112613977, 112614334, CES1.
  Acetylhydrazine => N,N'-Diacetylhydrazine. Acetyl-CoA + Acetylhydrazine <=> CoA + N,N'-Diacetylhydrazine (R08250, EC 2.3.1.5). Catalysed by arylamine N-acetyltransferase: NAT2, NAT1.
  Hydrazine => Acetylhydrazine. Acetyl-CoA + Hydrazine <=> CoA + Acetylhydrazine (R11902, EC 2.3.1.5). Catalysed by arylamine N-acetyltransferase: NAT2, NAT1.
  Acetylhydrazine => Hepatotoxins. Acetylhydrazine + NADPH + H+ + Oxygen <=> Hepatotoxins + NADP+ + H2O (R11904, EC 1.14.14.-). Catalysed by cytochrome P450 family 2 subfamily E1: CYP2E1 (112631352), 112631637.
  Hepatotoxins => R-S-Glutathione. Hepatotoxins + Glutathione <=> R-S-Glutathione (R11905, EC 2.5.1.18). Catalysed by glutathione S-transferase: 112620616, GSTM3 (112621167), GSTM2 (112621171), GSTM4 (112621181), 112622506, 112622507, 112622508, 112622509, MGST3 (112608193), 112608562, GSTA4 (112623241), 112615486, GSTO2 (112631543), MGST2 (112624568), GSTO1 (112631835), GSTM1 (112617555), GSTT2B (112633149), 112633539, MGST1 (112633995), 112632541, 112633418; glutathione S-transferase P: GSTP1 (112606114).
  Isoniazid (JP19/USP/INN) => Hydrazine + Isonicotinic acid. Isoniazid + H2O <=> Isonicotinic acid + Hydrazine (R08251, EC 3.1.1.1). Catalysed by carboxylesterase 1: 112613976, 112613977, 112614334, CES1.
  Irinotecan (INN) => SN-38. Irinotecan + H2O <=> SN-38 + 1,4'-Bipiperidine-1'-carboxylic acid (R08255, EC 3.1.1.1). Catalysed by carboxylesterase 1: 112613976, 112613977, 112614334, CES1; carboxylesterase 2: CES2.
  SN-38 => SN38 glucuronide. SN-38 + UDP-glucuronate <=> SN38 glucuronide + UDP (R08259, EC 2.4.1.17). Catalysed by glucuronosyltransferase: UGT1A6 (112636116), 112614480, 112614481, 112615319, 112624278, 112624279, 112624280, 112624281, 112624282, UGT2B4 (112624284), UGT2A3 (112624285), 112624646, 112624786, 112624823.
  SN38 glucuronide => SN-38. SN38 glucuronide + H2O <=> SN-38 + D-Glucuronate (R08260, EC 3.2.1.31). Catalysed by beta-glucuronidase: 112620246, 112620249.
  Irinotecan <=> APC (R08256, EC 1.14.14.-). Catalysed by cytochrome P450 family 3 subfamily A4: CYP3A4 (112621193).
  Irinotecan => NPC. Irinotecan + 2 [Reduced NADPH---hemoprotein reductase] + 2 Oxygen <=> NPC + Glutaral + 2 [Oxidized NADPH---hemoprotein reductase] + 2 H2O (R08257, EC 1.14.14.-). Catalysed by cytochrome P450 family 3 subfamily A4: CYP3A4.
  NPC => SN-38. NPC + H2O <=> SN-38 + 4-Amino-1-piperidinecarboxylic acid (R08258, EC 3.1.1.1). Catalysed by carboxylesterase 1: 112613976, 112613977, 112614334, CES1; carboxylesterase 2: CES2.
  Isoniazid (JP19/USP/INN) => Isonicotinoyl radical. Isoniazid + Hydrogen peroxide <=> Isonicotinoyl radical + Diimine + 2 H2O (R11906, EC 1.11.2.2). Catalysed by myeloperoxidase: MPO (112609921).

[Compounds on the reference map, across all species]
NAD+; NADP+; R-S-Glutathione; 6-Mercaptopurine; 5-Fluorodeoxyuridine monophosphate; 6-Thioinosine-5'-monophosphate; Hydrazine; Fluoroacetate; Azathioprine; Isoniazid; Isonicotinic acid; Acetylhydrazine; N-Acetylisoniazid; Thioguanine; 5-FU; SN-38; SN38 glucuronide; 5-Fluorodeoxyuridine; Capecitabine; Tegafur; 5'-Deoxy-5-fluorouridine; Carmofur; APC; NPC; 6-Thiourate; 6-Methylmercaptopurine; 6-Methylthiopurine 5'-monophosphate ribonucleotide; 6-Mercaptopurine ribonucleoside 5'-diphosphate; 6-Mercaptopurine ribonucleoside triphosphate; 6-Thioxanthine 5'-monophosphate; 6-Thioguanosine monophosphate; 6-Methylthioguanosine monophosphate; 1-Methyl-4-nitroimidazole; N,N'-Diacetylhydrazine; Isonicotinylglycine; Isoniazid pyruvate; Isoniazid alpha-ketoglutaric acid; 5,6-Dihydro-5-fluorouracil; alpha-Fluoro-beta-ureidopropionic acid; alpha-Fluoro-beta-alanine; 5-Fluorouridine; 5-Fluorouridine monophosphate; 5'-Deoxy-5-fluorocytidine; Irinotecan; 5-Fluorouridine diphosphate; 5-Fluorouridine triphosphate; 5-Fluorodeoxyuridine diphosphate; 5-Fluorodeoxyuridine triphosphate; Isonicotinoyl radical; Hepatotoxins; Isonicotinoyl-NAD adduct; Isonicotinoyl-NADP adduct
